Pyrimidine synthesis in Eubacterium brachy ATCC 33089
Subsystem of AGORA2 Eubacterium brachy ATCC 33089, a genome-scale metabolic model of Eubacterium brachy ATCC 33089, version 2.01. It holds 12 reactions and 16 genes.

- 2 ATP + L-glutamine + Water + Bicarbonate -> 2 ADP + Carbamoyl phosphate + L-glutamate + 2 proton + hydrogenphosphate in the cytosol. Carbamoyl-Phosphate Synthase (Glutamine-Hydrolysing) (EC 6.3.5.5), encoded by g.209880.CDS.699 and g.209880.CDS.542. Rhea 18636; KEGG R00575; MetaNetX MNXR96485.
- L-aspartate + Carbamoyl phosphate -> N-Carbamoyl-L-aspartate + proton + hydrogenphosphate in the cytosol. aspartate carbamoyltransferase (EC 2.1.3.2), encoded by g.209880.CDS.785. Rhea 20016; KEGG R01397; MetaNetX MNXR96080.
- (S)-dihydroorotate + Water <-> N-Carbamoyl-L-aspartate + proton in the cytosol. Dihydroorotase (EC 3.5.2.3), encoded by g.209880.CDS.873. Rhea 24299; KEGG R01993; MetaNetX MNXR97428.
- (S)-dihydroorotate + Ubiquinone-8 -> Orotate + Ubiquinol-8 in the cytosol. dihydoorotic acid dehydrogenase (quinone8) (EC 1.3.5.2), encoded by g.209880.CDS.725 and g.209880.CDS.400. MetaNetX MNXR68704.
- Orotate + 5-Phospho-alpha-D-ribose 1-diphosphate -> Orotidine 5-phosphate + Diphosphate in the cytosol. Orotidine-5-phosphate pyrophosphate phosphoribosyltransferase (EC 2.4.2.10), encoded by g.209880.CDS.790 or g.209880.CDS.833. MetaNetX MNXR69599.
- proton + Orotidine 5-phosphate -> Carbon dioxide + UMP in the cytosol. Orotidine-5-Phosphate Decarboxylase (EC 4.1.1.23), encoded by g.209880.CDS.258. Rhea 11599; KEGG R00965; MetaNetX MNXR102190.
- (S)-dihydroorotate + Menaquinone 8 -> Menaquinol 8 + Orotate in the cytosol. dihydroorotic acid (menaquinone-8) (EC 1.3.5.2), encoded by g.209880.CDS.400 and g.209880.CDS.725. MetaNetX MNXR26702.
- GTP + Thymidine -> dTMP + GDP + proton in the cytosol. thymidine kinase GTPThymidine (EC 2.7.1.21), no gene assigned.
- ATP + Uridine -> ADP + proton + UMP in the cytosol. Uridine Kinase (ATP:Uridine) (EC 2.7.1.213, 2.7.1.48), encoded by g.209880.CDS.1124. KEGG R00964; MetaNetX MNXR105162.
- GTP + Uridine -> GDP + proton + UMP in the cytosol. uridine kinase (GTP:Uridine) (EC 2.7.1.48), encoded by g.209880.CDS.1124. KEGG R00968; MetaNetX MNXR105163.
- ITP(3-) + Uridine -> proton + IDP(3-) + UMP in the cytosol. uridine kinase (ITP:Uridine) (EC 2.7.1.48), encoded by g.209880.CDS.1124. KEGG R00970; MetaNetX MNXR105164.
- alpha-D-Ribose 5-phosphate + uracil <-> Water + Pseudouridine 5-phosphate in the cytosol. yUMP synthetase (EC 4.2.1.70), encoded by (g.209880.CDS.20 and g.209880.CDS.380) or (g.209880.CDS.1186 and unknown genes and (g.209880.CDS.1017 or g.209880.CDS.218) and unknown gene and g.209880.CDS.590). MetaNetX MNXR70083.

Genes: g.209880.CDS.785, g.209880.CDS.699, g.209880.CDS.542, g.209880.CDS.725, g.209880.CDS.400, g.209880.CDS.873, g.209880.CDS.258, g.209880.CDS.790, g.209880.CDS.833, g.209880.CDS.1124, g.209880.CDS.20, g.209880.CDS.380, g.209880.CDS.1186, g.209880.CDS.1017, g.209880.CDS.218, g.209880.CDS.590